Organism: Malus domestica
Source: PlantRegMap (part 2 of 2)
Method: promoter scan with the factor's binding motif, no further support

Genes with the motif in their promoter, continued:
MDP0000272120, MDP0000272544, MDP0000272549, MDP0000272634, MDP0000272677, MDP0000272901, MDP0000272906, MDP0000272952, MDP0000273104, MDP0000273164, MDP0000273387, MDP0000273828, MDP0000274250, MDP0000274260, MDP0000274330, MDP0000274495, MDP0000274614, MDP0000274634, MDP0000274668, MDP0000274774, MDP0000274797, MDP0000274900, MDP0000274921, MDP0000274958, MDP0000275261,
MDP0000275340, MDP0000275386, MDP0000275619, MDP0000275770, MDP0000275798, MDP0000275855, MDP0000275913, MDP0000276096, MDP0000276205, MDP0000276332, MDP0000276361, MDP0000276369, MDP0000276435, MDP0000276724, MDP0000276836, MDP0000276882, MDP0000276898, MDP0000277099, MDP0000277149, MDP0000277370, MDP0000277658, MDP0000277733, MDP0000277791, MDP0000277825, MDP0000277831,
MDP0000277992, MDP0000278110, MDP0000278159, MDP0000278395, MDP0000278407, MDP0000278433, MDP0000278727, MDP0000278899, MDP0000278904, MDP0000278965, MDP0000279052, MDP0000279087, MDP0000279102, MDP0000279270, MDP0000279487, MDP0000279540, MDP0000279733, MDP0000279745, MDP0000279807, MDP0000279956, MDP0000280086, MDP0000280185, MDP0000280264, MDP0000280339, MDP0000280421,
MDP0000280440, MDP0000280452, MDP0000280481, MDP0000280526, MDP0000280685, MDP0000280688, MDP0000280808, MDP0000280882, MDP0000280903, MDP0000280992, MDP0000281816, MDP0000281925, MDP0000282169, MDP0000282228, MDP0000282378, MDP0000282442, MDP0000282546, MDP0000282912, MDP0000283002, MDP0000283038, MDP0000283081, MDP0000283206, MDP0000283260, MDP0000283442, MDP0000283466,
MDP0000283500, MDP0000283784, MDP0000283921, MDP0000284187, MDP0000284252, MDP0000284546, MDP0000284842, MDP0000285022, MDP0000285162, MDP0000285240, MDP0000285414, MDP0000285697, MDP0000285709, MDP0000285782, MDP0000286135, MDP0000286138, MDP0000286203, MDP0000286312, MDP0000286329, MDP0000286390, MDP0000286391, MDP0000286456, MDP0000286457, MDP0000286700, MDP0000286844,
MDP0000286895, MDP0000286931, MDP0000286969, MDP0000287061, MDP0000287293, MDP0000287428, MDP0000287703, MDP0000287753, MDP0000287984, MDP0000288271, MDP0000288411, MDP0000288643, MDP0000289009, MDP0000289241, MDP0000289326, MDP0000289383, MDP0000289536, MDP0000289628, MDP0000289700, MDP0000289703, MDP0000290090, MDP0000290099, MDP0000290120, MDP0000290189, MDP0000290219,
MDP0000290275, MDP0000290457, MDP0000290747, MDP0000290918, MDP0000291088, MDP0000291254, MDP0000291489, MDP0000291544, MDP0000291734, MDP0000291769, MDP0000291866, MDP0000292007, MDP0000292029, MDP0000292529, MDP0000292780, MDP0000292844, MDP0000292896, MDP0000293002, MDP0000293044, MDP0000293045, MDP0000293164, MDP0000293560, MDP0000293842, MDP0000293980, MDP0000294010,
MDP0000294098, MDP0000294380, MDP0000294384, MDP0000294429, MDP0000294531, MDP0000294630, MDP0000294740, MDP0000294894, MDP0000294970, MDP0000295058, MDP0000295428, MDP0000295452, MDP0000295546, MDP0000295938, MDP0000295971, MDP0000296018, MDP0000296271, MDP0000296334, MDP0000296435, MDP0000296522, MDP0000296604, MDP0000296767, MDP0000296799, MDP0000297146, MDP0000297225,
MDP0000297365, MDP0000297780, MDP0000297962, MDP0000298031, MDP0000298244, MDP0000298352, MDP0000298446, MDP0000298677, MDP0000299020, MDP0000299236, MDP0000299506, MDP0000299534, MDP0000299616, MDP0000299946, MDP0000299983, MDP0000300116, MDP0000300189, MDP0000300230, MDP0000300315, MDP0000300726, MDP0000300795, MDP0000300808, MDP0000300819, MDP0000301243, MDP0000301451,
MDP0000301481, MDP0000301602, MDP0000301893, MDP0000302103, MDP0000302216, MDP0000302300, MDP0000302426, MDP0000302745, MDP0000302753, MDP0000302995, MDP0000303384, MDP0000303386, MDP0000303408, MDP0000303453, MDP0000303567, MDP0000303619, MDP0000303653, MDP0000303666, MDP0000303837, MDP0000303870, MDP0000304346, MDP0000304472, MDP0000304488, MDP0000304607, MDP0000304742,
MDP0000304743, MDP0000304781, MDP0000304795, MDP0000304983, MDP0000304993, MDP0000305080, MDP0000305229, MDP0000305310, MDP0000305478, MDP0000305563, MDP0000305617, MDP0000305623, MDP0000305711, MDP0000305716, MDP0000305874, MDP0000305994, MDP0000306176, MDP0000306278, MDP0000306424, MDP0000306640, MDP0000306760, MDP0000306837, MDP0000307308, MDP0000307402, MDP0000307516,
MDP0000307655, MDP0000307776, MDP0000307964, MDP0000307989, MDP0000308034, MDP0000308086, MDP0000308165, MDP0000308403, MDP0000308617, MDP0000308750, MDP0000308822, MDP0000308970, MDP0000309074, MDP0000309136, MDP0000309183, MDP0000309268, MDP0000309310, MDP0000309547, MDP0000309565, MDP0000309741, MDP0000309772, MDP0000309805, MDP0000309849, MDP0000309933, MDP0000309947,
MDP0000310076, MDP0000310121, MDP0000310247, MDP0000310391, MDP0000310981, MDP0000311033, MDP0000311043, MDP0000311297, MDP0000311317, MDP0000311681, MDP0000311776, MDP0000312131, MDP0000312212, MDP0000312273, MDP0000312421, MDP0000312563, MDP0000312769, MDP0000312887, MDP0000313040, MDP0000313068, MDP0000313569, MDP0000313596, MDP0000313705, MDP0000313716, MDP0000313787,
MDP0000313884, MDP0000313925, MDP0000314066, MDP0000314078, MDP0000314219, MDP0000314583, MDP0000314595, MDP0000314667, MDP0000314806, MDP0000314811, MDP0000314861, MDP0000315037, MDP0000315078, MDP0000315100, MDP0000315175, MDP0000315378, MDP0000315404, MDP0000315417, MDP0000315450, MDP0000315560, MDP0000315795, MDP0000315936, MDP0000316043, MDP0000316157, MDP0000316176,
MDP0000316281, MDP0000316664, MDP0000316688, MDP0000316852, MDP0000317007, MDP0000317300, MDP0000317373, MDP0000317408, MDP0000317465, MDP0000317482, MDP0000317660, MDP0000317715, MDP0000317848, MDP0000317885, MDP0000318254, MDP0000318300, MDP0000318455, MDP0000318548, MDP0000318772, MDP0000318868, MDP0000319048, MDP0000319095, MDP0000319107, MDP0000319120, MDP0000319156,
MDP0000319191, MDP0000319520, MDP0000319573, MDP0000319753, MDP0000319801, MDP0000319874, MDP0000319966, MDP0000320091, MDP0000320108, MDP0000320263, MDP0000320298, MDP0000320460, MDP0000320612, MDP0000320614, MDP0000320770, MDP0000320781, MDP0000320818, MDP0000320823, MDP0000320870, MDP0000320961, MDP0000321050, MDP0000321131, MDP0000321147, MDP0000321191, MDP0000321223,
MDP0000321353, MDP0000321365, MDP0000321368, MDP0000321382, MDP0000321444, MDP0000321564, MDP0000321577, MDP0000321755, MDP0000321779, MDP0000321851, MDP0000322073, MDP0000322202, MDP0000322247, MDP0000322409, MDP0000322419, MDP0000322620, MDP0000322632, MDP0000322928, MDP0000323049, MDP0000323050, MDP0000323291, MDP0000323611, MDP0000324057, MDP0000325733, MDP0000326720,
MDP0000327019, MDP0000327756, MDP0000328534, MDP0000328933, MDP0000328976, MDP0000329279, MDP0000329552, MDP0000329986, MDP0000330139, MDP0000330281, MDP0000330630, MDP0000330776, MDP0000331809, MDP0000332074, MDP0000332114, MDP0000332144, MDP0000332309, MDP0000332383, MDP0000332506, MDP0000332650, MDP0000332672, MDP0000333174, MDP0000333266, MDP0000333896, MDP0000334585,
MDP0000334586, MDP0000334635, MDP0000334744, MDP0000335102, MDP0000336112, MDP0000336128, MDP0000336631, MDP0000336695, MDP0000336734, MDP0000336764, MDP0000337138, MDP0000338338, MDP0000339787, MDP0000339918, MDP0000340389, MDP0000340624, MDP0000341862, MDP0000342041, MDP0000342305, MDP0000342608, MDP0000343280, MDP0000343648, MDP0000343864, MDP0000345372, MDP0000345385,
MDP0000345606, MDP0000346386, MDP0000347048, MDP0000347147, MDP0000347338, MDP0000348299, MDP0000349159, MDP0000349437, MDP0000349479, MDP0000350622, MDP0000350627, MDP0000350902, MDP0000351563, MDP0000352666, MDP0000352702, MDP0000352826, MDP0000353109, MDP0000353341, MDP0000353547, MDP0000353900, MDP0000354168, MDP0000354175, MDP0000354543, MDP0000355032, MDP0000355236,
MDP0000355335, MDP0000355410, MDP0000355624, MDP0000355657, MDP0000356427, MDP0000356657, MDP0000357024, MDP0000357502, MDP0000357734, MDP0000357893, MDP0000358370, MDP0000358446, MDP0000358881, MDP0000359475, MDP0000359528, MDP0000360170, MDP0000360951, MDP0000361644, MDP0000362033, MDP0000365289, MDP0000365564, MDP0000366057, MDP0000366914, MDP0000367830, MDP0000368178,
MDP0000368427, MDP0000368719, MDP0000369268, MDP0000370612, MDP0000373126, MDP0000375076, MDP0000375181, MDP0000376600, MDP0000377232, MDP0000377846, MDP0000378642, MDP0000378947, MDP0000379910, MDP0000382588, MDP0000382840, MDP0000384319, MDP0000386580, MDP0000386705, MDP0000386738, MDP0000386840, MDP0000387366, MDP0000388075, MDP0000388769, MDP0000389147, MDP0000389544,
MDP0000389969, MDP0000390042, MDP0000391295, MDP0000391578, MDP0000392495, MDP0000393956, MDP0000394158, MDP0000395397, MDP0000395953, MDP0000398788, MDP0000399016, MDP0000399796, MDP0000400129, MDP0000400744, MDP0000403030, MDP0000403124, MDP0000404168, MDP0000405668, MDP0000405894, MDP0000406862, MDP0000407999, MDP0000408024, MDP0000408297, MDP0000409805, MDP0000410378,
MDP0000410590, MDP0000410777, MDP0000411575, MDP0000412263, MDP0000413509, MDP0000413728, MDP0000413959, MDP0000414050, MDP0000415189, MDP0000415257, MDP0000415407, MDP0000416522, MDP0000417755, MDP0000417799, MDP0000417870, MDP0000418768, MDP0000418846, MDP0000419552, MDP0000421226, MDP0000421572, MDP0000421759, MDP0000423485, MDP0000423581, MDP0000423776, MDP0000424398,
MDP0000426862, MDP0000427251, MDP0000428028, MDP0000428049, MDP0000429215, MDP0000430544, MDP0000431456, MDP0000431895, MDP0000435960, MDP0000436064, MDP0000436308, MDP0000436822, MDP0000437485, MDP0000438753, MDP0000438765, MDP0000439076, MDP0000440654, MDP0000440811, MDP0000441017, MDP0000442774, MDP0000442914, MDP0000446340, MDP0000446521, MDP0000446735, MDP0000446835,
MDP0000449615, MDP0000449711, MDP0000450601, MDP0000451038, MDP0000451569, MDP0000451696, MDP0000451863, MDP0000453068, MDP0000455019, MDP0000455826, MDP0000456084, MDP0000456172, MDP0000456716, MDP0000461015, MDP0000462047, MDP0000462818, MDP0000463758, MDP0000463846, MDP0000464254, MDP0000464633, MDP0000464777, MDP0000467361, MDP0000467778, MDP0000470358, MDP0000471520,
MDP0000471592, MDP0000472051, MDP0000472974, MDP0000473430, MDP0000473634, MDP0000473967, MDP0000474626, MDP0000474655, MDP0000474724, MDP0000476035, MDP0000477221, MDP0000477966, MDP0000478638, MDP0000478750, MDP0000479140, MDP0000480140, MDP0000480583, MDP0000480994, MDP0000481124, MDP0000481550, MDP0000482156, MDP0000484244, MDP0000484847, MDP0000485329, MDP0000486277,
MDP0000487229, MDP0000487399, MDP0000488945, MDP0000489126, MDP0000491898, MDP0000493184, MDP0000493213, MDP0000493959, MDP0000494400, MDP0000494401, MDP0000494947, MDP0000495592, MDP0000495595, MDP0000497304, MDP0000498229, MDP0000498615, MDP0000498797, MDP0000499467, MDP0000500215, MDP0000500395, MDP0000501051, MDP0000502754, MDP0000508371, MDP0000508761, MDP0000508991,
MDP0000509190, MDP0000509269, MDP0000509364, MDP0000509410, MDP0000510358, MDP0000510604, MDP0000511083, MDP0000511968, MDP0000512495, MDP0000512808, MDP0000514128, MDP0000515577, MDP0000516992, MDP0000517865, MDP0000518257, MDP0000518858, MDP0000519234, MDP0000522369, MDP0000524809, MDP0000525626, MDP0000527520, MDP0000527667, MDP0000527802, MDP0000527995, MDP0000528616,
MDP0000529313, MDP0000529756, MDP0000530198, MDP0000530609, MDP0000530865, MDP0000532005, MDP0000532057, MDP0000532338, MDP0000532342, MDP0000533609, MDP0000533624, MDP0000538483, MDP0000539667, MDP0000540495, MDP0000542368, MDP0000543340, MDP0000543856, MDP0000544274, MDP0000544512, MDP0000544996, MDP0000545023, MDP0000545259, MDP0000545428, MDP0000547266, MDP0000551528,
MDP0000551781, MDP0000553490, MDP0000553826, MDP0000553864, MDP0000554049, MDP0000554462, MDP0000555198, MDP0000555985, MDP0000557254, MDP0000557282, MDP0000558200, MDP0000559039, MDP0000559225, MDP0000559226, MDP0000560181, MDP0000560571, MDP0000561057, MDP0000561738, MDP0000562934, MDP0000562983, MDP0000565184, MDP0000566066, MDP0000566593, MDP0000570413, MDP0000571836,
MDP0000572319, MDP0000572675, MDP0000573171, MDP0000573485, MDP0000573537, MDP0000574113, MDP0000574636, MDP0000574827, MDP0000575740, MDP0000576286, MDP0000579643, MDP0000579912, MDP0000580435, MDP0000580952, MDP0000581920, MDP0000582901, MDP0000582958, MDP0000583619, MDP0000586877, MDP0000588193, MDP0000588798, MDP0000588855, MDP0000589487, MDP0000590465, MDP0000590598,
MDP0000591990, MDP0000593225, MDP0000593675, MDP0000594490, MDP0000596998, MDP0000597607, MDP0000597767, MDP0000598628, MDP0000600023, MDP0000600199, MDP0000601491, MDP0000601803, MDP0000601901, MDP0000602146, MDP0000602739, MDP0000602911, MDP0000603006, MDP0000605475, MDP0000605632, MDP0000606400, MDP0000606413, MDP0000607529, MDP0000607633, MDP0000609966, MDP0000612130,
MDP0000613004, MDP0000614098, MDP0000615428, MDP0000616449, MDP0000616932, MDP0000617604, MDP0000620276, MDP0000620990, MDP0000621181, MDP0000623090, MDP0000624350, MDP0000625459, MDP0000626273, MDP0000627305, MDP0000627622, MDP0000628931, MDP0000629768, MDP0000630691, MDP0000630979, MDP0000631393, MDP0000631698, MDP0000632237, MDP0000632951, MDP0000633194, MDP0000638153,
MDP0000638242, MDP0000639465, MDP0000640859, MDP0000641730, MDP0000641906, MDP0000642234, MDP0000642832, MDP0000644255, MDP0000645828, MDP0000646524, MDP0000649644, MDP0000650457, MDP0000650624, MDP0000651685, MDP0000652198, MDP0000652348, MDP0000652500, MDP0000652722, MDP0000655644, MDP0000655948, MDP0000656152, MDP0000656903, MDP0000657752, MDP0000658541, MDP0000659511,
MDP0000660991, MDP0000661908, MDP0000663805, MDP0000665118, MDP0000665186, MDP0000665344, MDP0000666598, MDP0000666725, MDP0000668141, MDP0000668689, MDP0000668702, MDP0000670224, MDP0000670560, MDP0000670637, MDP0000670888, MDP0000673917, MDP0000675452, MDP0000675875, MDP0000676815, MDP0000678612, MDP0000680057, MDP0000680417, MDP0000680569, MDP0000680869, MDP0000682317,
MDP0000682992, MDP0000684831, MDP0000685186, MDP0000685279, MDP0000685420, MDP0000685425, MDP0000686276, MDP0000686610, MDP0000687763, MDP0000688873, MDP0000689955, MDP0000689991, MDP0000690140, MDP0000690931, MDP0000691718, MDP0000691739, MDP0000691789, MDP0000693014, MDP0000695512, MDP0000695555, MDP0000696814, MDP0000697378, MDP0000697638, MDP0000697873, MDP0000697945,
MDP0000698474, MDP0000698860, MDP0000699181, MDP0000699496, MDP0000699542, MDP0000699677, MDP0000700189, MDP0000700272, MDP0000700517, MDP0000701272, MDP0000701561, MDP0000701629, MDP0000703006, MDP0000703348, MDP0000706005, MDP0000706794, MDP0000707508, MDP0000708299, MDP0000709051, MDP0000709488, MDP0000709648, MDP0000714492, MDP0000716151, MDP0000717056, MDP0000717305,
MDP0000718778, MDP0000720031, MDP0000720065, MDP0000720974, MDP0000722905, MDP0000722998, MDP0000723417, MDP0000725994, MDP0000726869, MDP0000727333, MDP0000728795, MDP0000731391, MDP0000731480, MDP0000733336, MDP0000736451, MDP0000737001, MDP0000737023, MDP0000737454, MDP0000738379, MDP0000738522, MDP0000741065, MDP0000742687, MDP0000742908, MDP0000743449, MDP0000744376,
MDP0000744418, MDP0000744896, MDP0000747008, MDP0000747765, MDP0000748686, MDP0000749099, MDP0000751443, MDP0000754445, MDP0000755424, MDP0000756575, MDP0000756994, MDP0000757026, MDP0000759015, MDP0000760318, MDP0000760371, MDP0000762302, MDP0000763615, MDP0000763960, MDP0000764262, MDP0000764366, MDP0000765663, MDP0000765902, MDP0000766517, MDP0000767337, MDP0000768132,
MDP0000768255, MDP0000768891, MDP0000771253, MDP0000771404, MDP0000771693, MDP0000772040, MDP0000772598, MDP0000772855, MDP0000773021, MDP0000773526, MDP0000774395, MDP0000774664, MDP0000775949, MDP0000776779, MDP0000778016, MDP0000778140, MDP0000778798, MDP0000779202, MDP0000779795, MDP0000780353, MDP0000780674, MDP0000780773, MDP0000781178, MDP0000781533, MDP0000781698,
MDP0000782890, MDP0000782892, MDP0000783041, MDP0000783362, MDP0000784053, MDP0000785123, MDP0000786039, MDP0000786165, MDP0000786226, MDP0000786486, MDP0000787040, MDP0000787808, MDP0000789719, MDP0000789845, MDP0000791709, MDP0000792463, MDP0000793268, MDP0000793752, MDP0000794656, MDP0000795345, MDP0000795821, MDP0000797914, MDP0000798156, MDP0000798684, MDP0000799160,
MDP0000799619, MDP0000799816, MDP0000800174, MDP0000800299, MDP0000800300, MDP0000800317, MDP0000800924, MDP0000803976, MDP0000804580, MDP0000804698, MDP0000805037, MDP0000805095, MDP0000805898, MDP0000806266, MDP0000806421, MDP0000807487, MDP0000807826, MDP0000807958, MDP0000809965, MDP0000810244, MDP0000812137, MDP0000812621, MDP0000813361, MDP0000813740, MDP0000813805,
MDP0000815292, MDP0000815644, MDP0000815791, MDP0000816142, MDP0000818414, MDP0000819023, MDP0000819614, MDP0000820525, MDP0000821000, MDP0000822226, MDP0000822302, MDP0000822651, MDP0000822805, MDP0000825153, MDP0000825399, MDP0000826832, MDP0000828073, MDP0000828632, MDP0000829083, MDP0000829145, MDP0000829416, MDP0000830662, MDP0000832743, MDP0000833077, MDP0000835230,
MDP0000835529, MDP0000835542, MDP0000835643, MDP0000836961, MDP0000837435, MDP0000838206, MDP0000839736, MDP0000840031, MDP0000840316, MDP0000840369, MDP0000841204, MDP0000846070, MDP0000847149, MDP0000847861, MDP0000848358, MDP0000849143, MDP0000849609, MDP0000850255, MDP0000850301, MDP0000851026, MDP0000852477, MDP0000853517, MDP0000854142, MDP0000854365, MDP0000854922,
MDP0000855406, MDP0000856483, MDP0000857170, MDP0000857608, MDP0000858615, MDP0000860563, MDP0000861250, MDP0000861630, MDP0000862950, MDP0000864658, MDP0000864669, MDP0000865079, MDP0000865896, MDP0000866082, MDP0000866809, MDP0000867206, MDP0000867275, MDP0000868452, MDP0000868587, MDP0000868854, MDP0000870113, MDP0000872008, MDP0000874619, MDP0000874800, MDP0000875978,
MDP0000876201, MDP0000876738, MDP0000877129, MDP0000877580, MDP0000879957, MDP0000881736, MDP0000884702, MDP0000885048, MDP0000885638, MDP0000885924, MDP0000887330, MDP0000887754, MDP0000889472, MDP0000889536, MDP0000889625, MDP0000890776, MDP0000892438, MDP0000893073, MDP0000893203, MDP0000894902, MDP0000895339, MDP0000895948, MDP0000897968, MDP0000898327, MDP0000900422,
MDP0000901915, MDP0000902506, MDP0000903197, MDP0000903928, MDP0000904014, MDP0000904445, MDP0000905333, MDP0000906146, MDP0000906307, MDP0000909037, MDP0000909922, MDP0000909996, MDP0000910069, MDP0000910106, MDP0000910908, MDP0000910939, MDP0000911385, MDP0000911626, MDP0000911918, MDP0000912146, MDP0000912491, MDP0000913030, MDP0000915138, MDP0000915255, MDP0000915616,
MDP0000916647, MDP0000916788, MDP0000917033, MDP0000917318, MDP0000919219, MDP0000919982, MDP0000920077, MDP0000921402, MDP0000921791, MDP0000921848, MDP0000921896, MDP0000922391, MDP0000922552, MDP0000925194, MDP0000926385, MDP0000926809, MDP0000927098, MDP0000927926, MDP0000928380, MDP0000930688, MDP0000931057, MDP0000931630, MDP0000932712, MDP0000933677, MDP0000934517,
MDP0000934608, MDP0000936573, MDP0000939383, MDP0000941173, MDP0000941354, MDP0000942273, MDP0000942416, MDP0000943081, MDP0000943147, MDP0000943304, MDP0000943789, MDP0000944044, MDP0000945091, MDP0000946841, MDP0000947338, MDP0000948085, MDP0000948727, MDP0000948983, MDP0000949017, MDP0000949110, MDP0000950363, MDP0000951193, MDP0000951203, MDP0000951501

Regulon: MDP0000168550 targets
